Organism: Eragrostis curvula
Source: MapMan bin assignment (PLAZA 5.0)

Genes assigned to this bin (1):
- EJB05_23207

MapMan bin: Photosynthesis > photorespiration > glycerate:glycolate transporter
Identifier: 1.3.8
Parent bin: Photosynthesis > photorespiration
